Osmoregulated periplasmic glucan (OPG) biosynthesis in Falsirhodobacter algicola

Class: Glycan metabolism. Proteins placed by automatic annotation (unreviewed entries).

Other members. Genes: GR316_03080 (A0A8J8MRE7), GR316_04190 (A0A8J8MUP4)
